D-galactose degradation I (Leloir pathway)

Organism: Vitis vinifera
Source: GrapeCyc enzyme list, placed on PMN pathways by enzyme name (computationally predicted pathway/genome database)

Steps:
1. UDP-α-D-galactose <=> UDP-α-D-glucose (EC 5.1.3.2; UDPGLUCEPIM-RXN)
   enzyme: UDP-glucose 4-epimerase, encoded by Vitvi12g04112, Vitvi02g00143, Vitvi02g00145, Vitvi02g00390, Vitvi05g00149, Vitvi14g00066, Vitvi03g00052
   follows step 4
2. β-D-galactopyranose => α-D-galactopyranose (EC 5.1.3.3; ALDOSE1EPIM-RXN)
   enzyme: aldose 1-epimerase, encoded by Vitvi17g00192, Vitvi14g01911, Vitvi14g01916, Vitvi17g00565
3. α-D-galactopyranose + ATP => H+ + α-D-galactose 1-phosphate + ADP (EC 2.7.1.6; GALACTOKIN-RXN)
   enzyme: galactokinase, encoded by Vitvi05g00149
4. UDP-α-D-glucose + α-D-galactose 1-phosphate => UDP-α-D-galactose + α-D-glucopyranose 1-phosphate (EC 2.7.7.12; GALACTURIDYLYLTRANS-RXN)
   enzyme: UDP-glucose:alpha-D-galactose-1-phosphate uridylyltransferase, encoded by Vitvi08g01815
   follows step 1
5. α-D-glucopyranose 1-phosphate <=> D-glucopyranose 6-phosphate (EC 5.4.2.2; PHOSPHOGLUCMUT-RXN)
   enzyme: phosphoglucomutase, encoded by Vitvi13g00613, Vitvi14g03004, Vitvi16g00891, Vitvi01g00442, Vitvi01g00455

Genes (17): Vitvi12g04112, Vitvi02g00143, Vitvi02g00145, Vitvi02g00390, Vitvi05g00149, Vitvi14g00066, Vitvi03g00052, Vitvi17g00192, Vitvi14g01911, Vitvi14g01916, Vitvi17g00565, Vitvi08g01815, Vitvi13g00613, Vitvi14g03004, Vitvi16g00891, Vitvi01g00442, Vitvi01g00455

Identifier: PWY-6317
Synonyms: Leloir pathway
Pathway class: Galactose Degradation
Linked pathways: β-D-galactopyranose -> lactose degradation III; α-D-glucopyranose 1-phosphate -> glucose and glucose-1-phosphate degradation; D-glucopyranose 6-phosphate -> glycolysis I (from glucose 6-phosphate)
Evidence in the reference record: experimental

Summary (from the reference record of this pathway):
Summary from MetaCyc: The enzymes of the Leloir pathway (here named galactose degradation I (Leloir pathway)) catalyze the conversion of D-galactose to the more metabolically versatile D-glucopyranose 6-phosphate. This pathway is required since galactose itself cannot be used for glycolysis directly. In most organisms five enzymes are required to catalyze this conversion: a galactose-1-epimerase, a galactokinase, a galactose-1-phosphate uridylyltransferase, a UDP-glucose 4-epimerase, and a β-phosphoglucomutase. Galactose-1-epimerase participates by producing the galactokinase substrate α-D-galactose from its β-anomer [PMID 8647345]. The only product of this pathway is β-D-glucose 6-phosphate. The other product, UDP-α-D-glucose, is consumed by galactose-1-phosphate uridylyltransferase, forming a cycle. The cycle requires an initial amount of UDP-α-D-glucose, which is produced by EC 2.7.7.9, UTP—glucose-1-phosphate uridylyltransferase. The only difference between this pathway and the one described in D-galactose degradation V (Leloir pathway) is at the end of the pathway. Here α-D-glucose 1-phosphate first mutarotates spontaneously to form β-D-glucose 1-phosphate, which is converted to β-D-glucose 6-phosphate by EC 5.4.2.6, β-phosphoglucomutase. In D-galactose degradation V (Leloir pathway) α-D-glucose 1-phosphate is converted directly to D-glucopyranose 6-phosphate by the action of EC 5.4.2.2, phosphoglucomutase (α-D-glucose-1,6-bisphosphate-dependent) or EC 5.4.2.5, phosphoglucomutase (glucose-cofactor).
